Ascorbate and aldarate metabolism - Dolichospermum sp. UHCC 0315A
KEGG pathway dou00053
Organism: Dolichospermum sp. UHCC 0315A (Prokaryotes > Bacteria > Cyanobacteriota > Dolichospermum)
Derived from the reference map by orthology, which does not show that the pathway is active here.
Class: Metabolism > Carbohydrate metabolism

UDP-GlcA/GalA biosynthesis, UDP-Glc => UDP-GlcA => UDP-GalA (module M00999, complete in this genome):
1. UDP-glucose => UDP-glucuronate. UDP-glucose + H2O + 2 NAD+ <=> UDP-glucuronate + 2 NADH + 2 H+ (R00286, EC 1.1.1.22). Catalysed by UDPglucose 6-dehydrogenase: tuaD (BMF77_00921).
2. UDP-glucuronate <=> UDP-D-galacturonate (R01385, EC 5.1.3.6). Catalysed by UDP-glucuronate 4-epimerase: wbgU (BMF77_02846).

Further reactions:
- D-Glucuronolactone <=> D-Glucarate. D-Glucuronolactone + NAD+ + 2 H2O <=> D-Glucarate + NADH + H+ (R02957, EC 1.2.1.3). Catalysed by aldehyde dehydrogenase (NAD+): alkH (BMF77_02772).
- 2,5-Dioxopentanoate <=> 2-Oxoglutarate. 2,5-Dioxopentanoate + NADP+ + H2O <=> 2-Oxoglutarate + NADPH + H+ (R00264, EC 1.2.1.3). Catalysed by aldehyde dehydrogenase (NAD+): alkH.

Modules complete in this genome:
- UDP-GlcA/GalA biosynthesis, UDP-Glc => UDP-GlcA => UDP-GalA (M00999)
